A KEGG organism pathway
Organism: Vicugna pacos (alpaca) (Eukaryotes > Animals > Mammals > Artiodactyla)
Genes are placed on KEGG's reference pathway by orthology. The organism may not use every step.

Interactions and regulation (reference wiring, genes placed by orthology):
  L-Adrenaline activates ADRB1/ADRB2/ADRB3.
  ADRB1/ADRB2/ADRB3 activates GNAS/102533381 [GNAS].
  GNAS/102533381 [GNAS] activates ADCY5/ADCY6.
  ADCY5/ADCY6 activates 3',5'-Cyclic AMP.
  3',5'-Cyclic AMP activates PRKACB/PRKACA.
  PRKACB/PRKACA activates CREB1 and KCNMA1.
  CREB1 induces expression of REN.
  L-Noradrenaline activates ADRB1/ADRB2/ADRB3.
  Prostaglandin E2 activates PTGER2/PTGER4.
  PTGER2/PTGER4 activates GNAS/102533381 [GNAS].
  Adenosine activates ADORA1.
  ADORA1 activates GNAI3/GNAI2/GNAI1.
  GNAI3/GNAI2/GNAI1 inhibits ADCY5/ADCY6.
  ADCYAP1 activates ADCYAP1R1.
  ADCYAP1R1 activates GNAS/102533381 [GNAS].
  AQP1 indirectly activates PTGER2/PTGER4.
  Calcium cation inhibits ADCY5/ADCY6.
  EDN1/EDN2/EDN3 activates EDNRA.
  EDNRA activates 102536841 [GNAQ].
  EDNRA inhibits KCNJ2.
  102536841 [GNAQ] activates PLCB1 group (PLCB1, PLCB4, PLCB2, PLCB3).
  PLCB1 group activates D-myo-Inositol 1,4,5-trisphosphate.
  D-myo-Inositol 1,4,5-trisphosphate activates ITPR1/ITPR2/ITPR3.
  AGTR1 activates Angiotensin II.
  AGTR1 activates 102536841 [GNAQ].
  Calcium cation activates PDE1C/PDE1B/PDE1A and CALM2 group (CALM2, CALM3, CALM1, CALML5, CALML4, 102532310 [CALM]).
  CALM2 group activates PPP3CA group (PPP3CA, PPP3CB, PPP3CC, PPP3R2).
  Nitric oxide activates GUCY1A2 group (GUCY1A2, GUCY1A1, GUCY1B1, 102533514 [GUCY1B]).
  GUCY1A2 group activates 3',5'-Cyclic GMP.
  3',5'-Cyclic GMP inhibits PDE3A/PDE3B.
  NPPA activates NPR1.
  NPR1 activates 3',5'-Cyclic GMP.

Genes:
  ACE (102532894): angiotensin-converting enzyme isoform X2 [K01283; EC 3.4.15.1]
  CTSB (102533649): cathepsin B isoform X2 [K01363; EC 3.4.22.1]
  REN (102527009): renin isoform X1 [K01380; EC 3.4.23.15]
  CALM2 (102531096): calmodulin-2 [K02183]
  102532310: calmodulin-like [K02183]
  CALM3 (102533842): calmodulin-3 [K02183]
  CALM1 (102539425): calmodulin-1 [K02183]
  CALML5 (102542241): calmodulin-like protein 5 [K02183]
  CALML4 (102544854): LOW QUALITY PROTEIN: calmodulin-like protein 4 [K02183]
  ADRB1 (116282527): beta-1 adrenergic receptor [K04141]
  ADRB2 (102527743): beta-2 adrenergic receptor [K04142]
  ADRB3 (102546133): beta-3 adrenergic receptor [K04143]
  AGTR1 (102531032): type-1 angiotensin II receptor [K04166]
  EDNRA (102532545): endothelin-1 receptor [K04197]
  PTGER2 (102532574): prostaglandin E2 receptor EP2 subtype isoform X1 [K04259]
  PTGER4 (102534909): prostaglandin E2 receptor EP4 subtype [K04261]
  ADORA1 (102538982): adenosine receptor A1 isoform X2 [K04265]
  PRKACB (102528179): cAMP-dependent protein kinase catalytic subunit beta isoform X1 [K04345; EC 2.7.11.11]
  PRKACA (102534902): cAMP-dependent protein kinase catalytic subunit alpha [K04345; EC 2.7.11.11]
  PPP3CA (102525703): serine/threonine-protein phosphatase 2B catalytic subunit alpha isoform isoform X1 [K04348; EC 3.1.3.16]
  PPP3CB (102540381): serine/threonine-protein phosphatase 2B catalytic subunit beta isoform isoform X3 [K04348; EC 3.1.3.16]
  PPP3CC (102543544): serine/threonine-protein phosphatase 2B catalytic subunit gamma isoform isoform X2 [K04348; EC 3.1.3.16]
  ADCYAP1R1 (102545179): pituitary adenylate cyclase-activating polypeptide type I receptor isoform X1 [K04587]
  GNAI3 (102525399): guanine nucleotide-binding protein G(i) subunit alpha [K04630]
  GNAI2 (102541755): guanine nucleotide-binding protein G(i) subunit alpha-2 [K04630]
  GNAI1 (102543440): guanine nucleotide-binding protein G(i) subunit alpha-1 isoform X1 [K04630]
  GNAS (102528916): LOW QUALITY PROTEIN: neuroendocrine secretory protein 55 [K04632]
  102533381: LOW QUALITY PROTEIN: guanine nucleotide-binding protein G(s) subunit alpha isoforms XLas [K04632]
  102536841: guanine nucleotide-binding protein G(q) subunit alpha [K04634]
  CACNA1C (102538871): LOW QUALITY PROTEIN: voltage-dependent L-type calcium channel subunit alpha-1C [K04850]
  CACNA1D (102539274): voltage-dependent L-type calcium channel subunit alpha-1D isoform X1 [K04851]
  CACNA1F (102540844): voltage-dependent L-type calcium channel subunit alpha-1F isoform X1 [K04853]
  CACNA1S (102528399): LOW QUALITY PROTEIN: voltage-dependent L-type calcium channel subunit alpha-1S [K04857]
  KCNMA1 (102546173): potassium large conductance calcium-activated channel subfamily M alpha member 1 [K04936]
  ITPR1 (102535688): LOW QUALITY PROTEIN: inositol 1,4,5-trisphosphate receptor type 1 [K04958]
  ITPR2 (102529461): inositol 1,4,5-trisphosphate receptor type 2 [K04959]
  ITPR3 (102527986): inositol 1,4,5-trisphosphate receptor type 3 isoform X1 [K04960]
  KCNJ2 (102545358): potassium inwardly-rectifying channel subfamily J member 2 [K04996]
  CLCA1 (102534348): calcium-activated chloride channel regulator 1 [K05027]
  CLCA2 (102544330): calcium-activated chloride channel regulator 2 [K05028]
  102543804: calcium-activated chloride channel regulator 3/4 [K05030]
  CLCA4 (102544064): calcium-activated chloride channel regulator 3/4 [K05030]
  EDN3 (102529705): endothelin-3 [K05227]
  ADCYAP1 (102540817): pituitary adenylate cyclase-activating polypeptide [K05262]
  PLCB1 (102529315): 1-phosphatidylinositol 4,5-bisphosphate phosphodiesterase beta-1 isoform X1 [K05858; EC 3.1.4.11]
  PLCB4 (102529761): 1-phosphatidylinositol 4,5-bisphosphate phosphodiesterase beta-4 isoform X2 [K05858; EC 3.1.4.11]
  PLCB2 (102531845): 1-phosphatidylinositol 4,5-bisphosphate phosphodiesterase beta-2 [K05858; EC 3.1.4.11]
  PLCB3 (102538560): LOW QUALITY PROTEIN: 1-phosphatidylinositol 4,5-bisphosphate phosphodiesterase beta-3 [K05858; EC 3.1.4.11]
  CREB1 (102531048): cyclic AMP-responsive element-binding protein 1 isoform X1 [K05870]
  PPP3R2 (102538751): calcineurin subunit B type 2 [K06268]
  ADCY5 (102534219): adenylate cyclase type 5 [K08045; EC 4.6.1.1]
  ADCY6 (102532587): adenylate cyclase type 6 isoform X1 [K08046; EC 4.6.1.1]
  AGT (102543577): angiotensinogen [K09821]
  AQP1 (102544647): aquaporin-1 [K09864]
  GUCY1A2 (102534816): guanylate cyclase soluble subunit alpha-2 [K12318; EC 4.6.1.2]
  GUCY1A1 (102540518): guanylate cyclase soluble subunit alpha-1 isoform X1 [K12318; EC 4.6.1.2]
  102533514: LOW QUALITY PROTEIN: guanylate cyclase soluble subunit beta-2-like [K12319; EC 4.6.1.2]
  GUCY1B1 (102540762): guanylate cyclase soluble subunit beta-1 [K12319; EC 4.6.1.2]
  NPR1 (102537431): atrial natriuretic peptide receptor 1 isoform X3 [K12323; EC 4.6.1.2]
  NPPA (102533440): natriuretic peptides A [K12334]
  PDE3B (102541993): cGMP-inhibited 3',5'-cyclic phosphodiesterase B isoform X1 [K13296; EC 3.1.4.17]
  PDE1C (102525353): calcium/calmodulin-dependent 3',5'-cyclic nucleotide phosphodiesterase 1C isoform X7 [K13755; EC 3.1.4.17]
  PDE1B (102530617): calcium/calmodulin-dependent 3',5'-cyclic nucleotide phosphodiesterase 1B isoform X1 [K13755; EC 3.1.4.17]
  PDE1A (102541146): calcium/calmodulin-dependent 3',5'-cyclic nucleotide phosphodiesterase 1A isoform X1 [K13755; EC 3.1.4.17]
  ORAI1 (102534427): calcium release-activated calcium channel protein 1 [K16056]
  EDN1 (102528569): endothelin-1 [K16366]
  EDN2 (102524743): endothelin-2 [K16367]
  PDE3A (102544834): cGMP-inhibited 3',5'-cyclic phosphodiesterase A isoform X1 [K19021; EC 3.1.4.17]
  PRKG2 (102525406): cGMP-dependent protein kinase 2 [K19477; EC 2.7.11.12]

This pathway is Renin secretion - Vicugna pacos (alpaca).
KEGG pathway vpc04924
Class: Organismal Systems > Endocrine system
